Acylcarnitine Deca-2,8-dienedioylcarnitine (SMP0123909, PW125365)

Organism: Homo sapiens
Category: Metabolic

Reactions among these elements
1. Malonyl-CoA => Acetyl-CoA + Carbon dioxide; catalysed by Malonyl-CoA decarboxylase, mitochondrial (MLYCD)
2. Acetyl-CoA + L-Carnitine <=> L-Acetylcarnitine + Coenzyme A; catalysed by Carnitine O-acetyltransferase (CRAT)
3. L-Acetylcarnitine + L-Carnitine => Acetyl-CoA + Coenzyme A; catalysed by Carnitine O-acetyltransferase (CRAT)
4. Acetyl-CoA => Malonyl-CoA; catalysed by Acetyl-CoA carboxylase 1 (ACACA)

Proteins
Carnitine O-palmitoyltransferase 1, liver isoform (CPT1A, P50416); Long-chain fatty acid transport protein 1 (SLC27A1, Q6PCB7); Mitochondrial carnitine/acylcarnitine carrier protein (SLC25A20, O43772); Long-chain-fatty-acid--CoA ligase 1 (ACSL1, P33121); Acetyl-CoA carboxylase 1 (ACACA, Q13085); Malonyl-CoA decarboxylase, mitochondrial (MLYCD, O95822); Carnitine O-palmitoyltransferase 2, mitochondrial (CPT2, P23786); Carnitine O-acetyltransferase (CRAT, P43155); Transporter

Genes in the diagram
SLC22A5

Compounds and other labels in the diagram
Acetyl-CoA; Adenosine monophosphate; Adenosine triphosphate; Biotin; Carbon dioxide; Coenzyme A; Fatty Acids; L-Acetylcarnitine; L-Carnitine; Magnesium; Malonyl-CoA; Manganese; Pyrophosphate

Summary
Deca-2,8-dienedioylcarnitine is an acylcarnitine. The general role of acylcarnitines is to transport acyl-groups, organic acids and fatty acids, from the cytoplasm into the mitochondria so that they can be broken down to produce energy. As part of this process, deca-2,8-dienedioic acid is first transported into the cell via the long-chain fatty acid transport protein 1 (FATP1). Once inside the cell it undergoes a reaction to form an acyl-CoA derivative called deca-2,8-dienedioyl-CoA. This reaction is facilitated by the long-chain fatty-acid CoA ligase 1 protein, which adds a CoA moiety to appropriate acyl groups. Many acyl-CoA groups will then further react with other zwitterionic compounds such as carnitine (to form acylcarnitines) and amino acids (to form acyl amides). The carnitine needed to form acylcarnitines inside the cell is transported into the cell by the organic cation/carnitine transporter 2. In forming an acylcarnitine derivative, deca-2,8-dienedioyl-CoA reacts with L-carnitine to form deca-2,8-dienedioylcarnitine. This reaction is catalyzed by carnitine O-palmitoyltransferase. This enzyme resides in the mitochondrial outer membrane. While this reaction takes place, the deca-2,8-dienedioylcarnitine is moved into the mitochondrial intermembrane space. Following the reaction, the newly synthesized acylcarnitine is transported into the mitochondrial matrix by a mitochondrial carnitine/acylcarnitine carrier protein found in the mitochondrial inner membrane. Once in the matrix, deca-2,8-dienedioylcarnitine can react with the carnitine O-palmitoyltransferase 2 enzyme found in the mitochondrial inner membrane to once again form deca-2,8-dienedioyl-CoA and L-carnitine. Deca-2,8-dienedioyl-CoA then enters into the mitochondrial beta-oxidation pathway to form aceytl-CoA. Acetyl-CoA can go on to enter the TCA cycle, or it can react with L-carnitine to form L-acetylcarnitine in a reaction catalyzed by Carnitine O-acetyltransferase. This reaction can occur in both directions, and L-acetylcarnitine and CoA can react to form acetyl-CoA and L-carnitine in certain circumstances. Finally, acetyl-CoA in the cytosol can be catalyzed by acetyl-CoA carboxylase 1 to form malonyl-CoA, which inhibits the action of carnitine O-palmitoyltransferase 1, thereby preventing deca-2,8-dienedioylcarnitine from forming and thereby preventing it from being transported into the mitochondria.

References
PMID 1607358, PMID 8584017, PMID 14702039, PMID 12189492, PMID 7892212